Organism: Cucumis sativus L.
Source: MapMan bin assignment (PLAZA 5.0)

Genes assigned to this bin (2):
- CsaV3_2G025820
- CsaV3_6G044420

MapMan bin: Amino acid metabolism > biosynthesis > aspartate family > aspartate-derived amino acids > isoleucine > valine/leucine/isoleucine aminotransferase
Identifier: 4.1.2.2.8.6
Parent bin: Amino acid metabolism > biosynthesis > aspartate family > aspartate-derived amino acids > isoleucine
